phaeogem Fistulifera solaris: Reactions with no subsystem (part 7 of 10)
Organism: Fistulifera solaris
1096 reactions and 4134 genes.

718. RXN-14501
   aldehydo-D-mannose -> β-D-mannopyranose  (cytosol)

719. RXN-14503
   aldehydo-D-xylose <-> D-xylopyranose  (cytosol)

720. dihydrodiol dehydrogenase / D-xylose 1-dehydrogenase (NADP) (D-XYLOSE-1-DEHYDROGENASE-NADP+-RXN)
   D-xylopyranose + NADP+ <-> D-xylono-1,5-lactone + NADPH + H+  (cytosol)
   Genes: (FisN_12Lh188 and FisN_12Hh188) or (FisN_26Hh159 and FisN_26Lh159)

721. RXN-22817
   D-Xylf <-> D-xylopyranose  (cytosol)

722. RXN-14549
   S-adenosyl-L-methionine + adenine2142 in 25S rRNA -> N1-methyladenine2142 in 25S rRNA + S-adenosyl-L-homocysteine + H+  (cytosol)
   Genes: FisN_21Lh154 and FisN_21Hh154

723. ribosomal RNA-processing protein 8 (RXN-14550)
   S-adenosyl-L-methionine + adenine645 in 25S rRNA -> N1-methyladenine645 in 25S rRNA + S-adenosyl-L-homocysteine + H+  (cytosol)
   Genes: FisN_7Hh138 and FisN_7Lh138

724. RXN-14727
   propionamide + H2O -> propanoate + ammonium  (cytosol)
   Genes: (FisN_12Lu181) or (FisN_10Hh244 and FisN_10Lh244) or (FisN_7Hh061 and FisN_7Lh061)

725. Acetamide amidohydrolase (RXN-14728)
   H2O + acetamide -> acetate + ammonium  (cytosol)
   Genes: (FisN_12Lu181) or (FisN_10Hh244 and FisN_10Lh244) or (FisN_7Hh061 and FisN_7Lh061)

726. RXN-14744
   testosterone + 3 a reduced [NADPH-hemoprotein reductase] + 3 dioxygen -> 17β-estradiol + 3 an oxidized [NADPH-hemoprotein reductase] + 4 H2O + formate + H+  (cytosol)
   Genes: FisN_1Lh134 and FisN_1Hh134

727. RXN-14808
   aldehydo-L-arabinose <-> L-Arabinose  (cytosol)

728. RXN-14904
   α-D-ribofuranose <-> β-D-ribofuranose  (cytosol)

729. ribose pyranase (RXN0-5305)
   β-D-ribofuranose <-> aldehydo-D-ribose  (cytosol)

730. RXN-14883
   aldehydo-D-ribose <-> D-ribopyranose  (cytosol)

731. 5'-AMP-activated protein kinase, catalytic alpha subunit (RXN-14906)
   ATP + a [protein]-L-threonine -> ADP + a [protein] L-threonine phosphate + H+  (cytosol)
   Genes: (FisN_12Lh319 and FisN_12Hh319) or (FisN_22Hh127 and FisN_22Lh127) or (FisN_38Lh012 and FisN_38Hh012 and FisN_30Lh015 and FisN_30Hh015) or (FisN_19Lh275 and FisN_19Hh275 and FisN_2Lh110 and FisN_11Hh095 and FisN_19Hh273 and FisN_11Lh095 and FisN_19Lh273 and FisN_2Hh110) or (FisN_24Lh100 and FisN_24Hh100) or (FisN_14Lh191 and FisN_14Hh191) or (FisN_17Hh004) or (FisN_17Lh004)

732. glycerol-1-phosphate phosphohydrolase (RXN-14964)
   sn-glycerol 1-phosphate + H2O -> glycerol + phosphate  (cytosol)
   Genes: FisN_22Hh185 and FisN_22Lh185 and FisN_24Lh126 and FisN_24Hh126

733. RXN0-1241 (RXN-14992)
   S-adenosyl-L-methionine + a [release factor]-L-glutamine -> a [release factor]-N5-methyl-L-glutamine + S-adenosyl-L-homocysteine + H+  (cytosol)
   Genes: (FisN_9Lu240) or (FisN_20Lh259 and FisN_20Hh259) or (FisN_31Hh074 and FisN_31Lh074) or (FisN_15Hh328 and FisN_15Lh328)

734. RXN-15041
   a D-aminoacyl-[tRNA] + H2O -> a D-amino acid + an uncharged tRNA + H+  (cytosol)
   Genes: FisN_2Lh368 and FisN_2Hh368

735. processive 1,2-diacylglycerol beta-glucosyltransferase (RXN-15118)
   UDP-α-D-glucose + a 1,2-diacyl-3-O-[β-D-glucopyranosyl-(1->6)-O-β-D-glucopyranosyl]-sn-glycerol -> H+ + a 1,2-diacyl-3-O-[β-D-glucopyranosyl-(1->6)-O-β-D-glucopyranosyl-(1->6)-β-D-glucopyranosyl]-sn-glycerol + UDP  (cytosol)
   Genes: FisN_18Hu277

736. RXN-15140
   2'-deoxyadenosine + 2 hydroxyl radical -> 2-oxo-2'-deoxyadenosine + H2O  (cytosol)

737. RXN-15306
   S-adenosyl-L-methionine + 2,7-dihydroxy-5-methyl-1-naphthoate -> S-adenosyl-L-homocysteine + 2-hydroxy-7-methoxy-5-methyl-1-naphthoate + H+  (cytosol)
   Genes: FisN_9Hu004

738. ubiquitin-conjugating enzyme E2 W (RXN-15565)
   an [E1 ubiquitin-activating enzyme]-S-ubiquitinyl-L-cysteine + an N-terminal amino acyl-[protein] -> an N-terminal-monoubiquitinyl-[protein] + an [E1 ubiquitin-activating enzyme]-L-cysteine + H+  (cytosol)
   Genes: FisN_31Hh074 and FisN_31Lh074

739. RXN-15703
   pseudouridine 5'-phosphate + H2O -> pseudouridine + phosphate  (cytosol)
   Genes: FisN_22Hh185 and FisN_22Lh185 and FisN_24Lh126 and FisN_24Hh126

740. RXN-15842
   S-adenosyl-L-methionine + a guanine1575 in 18S tRNA -> S-adenosyl-L-homocysteine + an N7-methylguanine1575 in 18S rRNA  (cytosol)
   Genes: (FisN_4Lh291 and FisN_4Hh291) or (FisN_17Hh053 and FisN_17Lh053)

741. nucleolar protein 4 (RXN-15843)
   S-adenosyl-L-methionine + a cytosine2870 in 25S rRNA -> S-adenosyl-L-homocysteine + a 5-methylcytosine2870 in 25S rRNA + H+  (cytosol)
   Genes: (FisN_30Hh078 and FisN_30Lh078) or (FisN_1Lh136 and FisN_1Hh136) or (FisN_12Hh166) or (FisN_8Lh276) or (FisN_8Hh276) or (FisN_12Lh166)

742. 25S rRNA (cytosine2278-C5)-methyltransferase (RXN-15844)
   S-adenosyl-L-methionine + a cytosine2278 in 25S rRNA -> S-adenosyl-L-homocysteine + a 5-methylcytosine2278 in 25S rRNA + H+  (cytosol)
   Genes: FisN_19Lh296 and FisN_19Hh296

743. 16S rRNA (uracil1498-N3)-methyltransferase (RXN-15846)
   S-adenosyl-L-methionine + a uracil2634 in 25S rRNA -> S-adenosyl-L-homocysteine + an N3-methyluracil2634 in 25S rRNA + H+  (cytosol)
   Genes: (FisN_25Lh075 and FisN_25Hh075) or (FisN_6Lh220 and FisN_6Hh220) or (FisN_15Lh197 and FisN_15Hh197)

744. 3-hydroxy acid dehydrogenase / malonic semialdehyde reductase (RXN-16001)
   L-allo-threonine + NADP+ -> aminoacetone + CO2 + NADPH  (cytosol)
   Genes: FisN_28Hh015

745. rxn04645 (RXN-16002)
   3-oxo-L-alanine + H+ -> 2-aminoacetaldehyde + CO2  (cytosol)

746. 1,2-diacylglycerol 3-beta-galactosyltransferase (RXN-16027)
   UDP-α-D-galactose + 1-oleoyl-2-palmitoyl-sn-glycerol <-> 1-18:1-2-16:0-monogalactosyldiacylglycerol + UDP + H+  (cytosol)
   Genes: (FisN_20Lh120 and FisN_20Hh120) or (FisN_8Hu390) or (FisN_2Lh513 and FisN_6Hh185 and FisN_6Lh185 and FisN_2Hh513)

747. RXN-1603
   a 2-acylglycerol -> a 1-monoglyceride  (cytosol)

748. phosphatidate phosphatase LPIN (RXN-16030)
   1-stearoyl-2-palmitoyl-sn-glycerol 3-phosphate + H2O <-> 1-stearoyl-2-palmitoyl-sn-glycerol + phosphate  (cytosol)
   Genes: (FisN_4Lu598 and FisN_24Lu057) or (FisN_1Lh359) or (FisN_1Hh359)

749. RXN-16053
   a [glycerolipid]-palmitate + dioxygen + 2 a reduced ferredoxin [iron-sulfur] cluster + 2 H+ -> a [glycerolipid]-(3E)-hexadec-3-enoate + 2 H2O + 2 an oxidized ferredoxin [iron-sulfur] cluster  (cytosol)
   Genes: FisN_7Hh336 and FisN_7Lh336

750. lysophospholipase II (RXN-16225)
   a 1-lysophosphatidylcholine + H2O -> a carboxylate + sn-glycero-3-phosphocholine + H+  (cytosol)
   Genes: (FisN_6Hh243 and FisN_6Lh243) or (FisN_21Hh150 and FisN_21Lh150) or (FisN_26Lh016 and FisN_26Hh016) or (FisN_4Lh504 and FisN_30Hh004 and FisN_4Hh504 and FisN_30Lh004) or (FisN_22Hu251)

751. sulfatase modifying factor 1 (RXN-16226)
   a [sulfatase]-L-cysteine + dioxygen + 2 a thiol -> a [sulfatase]-3-oxo-L-alanine + hydrogen sulfide + H2O + a disulfide  (cytosol)
   Genes: FisN_15Hh008

752. phosphatidylinositol phospholipase C, delta (RXN-16261)
   a 1-phosphatidyl-1D-myo-inositol + H2O -> a 1,2-diacyl-sn-glycerol + 1D-myo-inositol 1-monophosphate + H+  (cytosol)
   Genes: (FisN_1Hh059 and FisN_1Lh059) or (FisN_4Hh561 and FisN_4Lh561) or (FisN_15Hh267) or (FisN_15Lh267) or (FisN_3Lh483) or (FisN_3Hh483)

753. RXN-16294
   3-({[(2R,3R)-3-carbamoyloxiran-2-yl]carbonyl}amino)-L-alanine + L-valine + ATP <-> dapdiamide E + ADP + phosphate + H+  (cytosol)
   Genes: (FisN_18Lh175 and FisN_18Lh174 and FisN_18Hh174 and FisN_18Hh175) or (FisN_9Lh288 and FisN_9Hh288)

754. mitogen-activated protein kinase kinase 1 (RXN-16317)
   ATP + a [mitogen-activated protein kinase]-L-tyrosine <-> a [mitogen-activated protein kinase] L-tyrosine phosphate + ADP + H+  (cytosol)
   Genes: (FisN_4Hh063 and FisN_4Lh063) or (FisN_21Hh261 and FisN_21Lh261) or (FisN_21Hh156 and FisN_21Lh156)

755. RXN-16322
   3-aci-nitropropanoate + dioxygen -> 3-oxopropanoate + nitrite + Unspecified__45__Degradation__45__Products_c  (cytosol)
   Genes: (FisN_6Lu142) or (FisN_1Lh399 and FisN_1Hh399)

756. RXN-16474
   biocytin + H2O -> biotin + L-lysine  (cytosol)
   Genes: FisN_9Lh093 and FisN_9Hh093

757. acetyl-phosphate:L-lysine 6-N-acetyltransferase (LYSINE-N-ACETYLTRANSFERASE-RXN)
   L-lysine + acetyl phosphate -> phosphate + H+ + N6-acetyl-L-lysine  (cytosol)
   Genes: (FisN_6Lh235 and FisN_6Hh235) or (FisN_6Lh422 and FisN_6Hh422) or (FisN_3Lh257 and FisN_3Hh257)

758. tRNA(Ile)-lysidine synthase (RXN-1961)
   a cytidine34 in tRNAIle2 + L-lysine + ATP -> a lysidine34 in tRNAIle2 + AMP + diphosphate + 2 H+  (cytosol)
   Genes: FisN_2Hh174 and FisN_2Lh174

759. RXN-16759
   an apo-[LYS2 L-2-aminoadipyl-carrier-protein] + CoA -> adenosine 3',5'-bisphosphate + a holo-[LYS2 L-2-aminoadipyl-carrier-protein] + H+  (cytosol)
   Genes: (FisN_9Lh064 and FisN_9Hh064) or (FisN_4Hu341) or (FisN_10Hu260 and FisN_10Lh273 and FisN_10Lu275 and FisN_10Hh273)

760. dolichyl-diphosphooligosaccharide--protein glycosyltransferase (RXN-16761)
   dolichyl diphosphooligosaccharide + a [protein]-L-asparagine <-> a dolichyl diphosphate + a [protein]-L-asparagine-[oligosaccharide] + H+  (cytosol)
   Genes: (FisN_14Lh033 and FisN_14Hh033) or (FisN_23Lh110 and FisN_23Hh110) or (FisN_17Lh286 and FisN_17Hh286 and FisN_17Hh247 and FisN_17Lh247 and FisN_17Lu271) or (FisN_3Hu242) or (FisN_8Lh222 and FisN_8Hh222) or (FisN_17Lu271) or (FisN_17Lh247 and FisN_17Lh286 and FisN_17Hh286 and FisN_17Hh247) or (FisN_21Hh191 and FisN_21Lh191)

761. dolichyldiphosphatase (DOLICHYLDIPHOSPHATASE-RXN)
   a dolichyl diphosphate + H2O <-> phosphate + a dolichyl phosphate + H+  (cytosol)
   Genes: (FisN_20Hh035 and FisN_20Lh035) or (FisN_31Hh025) or (FisN_31Lh025)

762. RXN-16765
   NADPH -> 1,2-dihydro-β-NADP  (cytosol)

763. sterol 3beta-glucosyltransferase (RXN-16975)
   UDP-α-D-glucose + ergosterol -> H+ + ergosterol 3-O-β-D-glucoside + UDP  (cytosol)
   Genes: FisN_16Hh270 and FisN_16Lh270

764. RXN-17127
   a [lipoyl-carrier protein]-L-lysine + (R)-lipoate + ATP -> a [lipoyl-carrier protein]-N6-[(R)-lipoyl]-L-lysine + AMP + diphosphate + H+  (cytosol)
   Genes: (FisN_11Hh306 and FisN_11Lh306) or (FisN_1Hh438 and FisN_1Lh438) or (FisN_4Lh472 and FisN_4Hh472) or (FisN_12Lh234 and FisN_12Hh234)

765. L-Phenylalanine:oxygen oxidoreductase (deaminating) (RXN-17130)
   L-phenylalanine + dioxygen + H2O -> 3-phenyl-2-oxopropanoate + ammonia + hydrogen peroxide + H+  (cytosol)
   Genes: (FisN_15Hh182 and FisN_15Lh182) or (FisN_6Lh379 and FisN_6Hh379)

766. phenylpyruvate tautomerase (PHENYLPYRUVATE-TAUTOMERASE-RXN)
   3-phenyl-2-oxopropanoate <-> enol-phenylpyruvate  (cytosol)
   Genes: FisN_8Hh189 and FisN_8Lh189

767. phosphohistidine phosphatase (RXN-17131)
   a [protein]-Nπ-phospho-L-histidine + H2O -> a [protein]-L-histidine + phosphate  (cytosol)
   Genes: FisN_15Hh357

768. S-adenosyl methionine:protein-histidine N-methyltransferase (2.1.1.85-RXN)
   S-adenosyl-L-methionine + a [protein]-L-histidine -> S-adenosyl-L-homocysteine + a [protein] Nτ-methyl-histidine + H+  (cytosol)
   Genes: FisN_16Lh227 and FisN_16Hh227

769. osomolarity two-component system, sensor histidine kinase SLN1 (2.7.13.3-RXN)
   a [protein]-L-histidine + ATP -> H+ + a [protein]-N-phospho-L-histidine + ADP  (cytosol)
   Genes: (FisN_6Hh373 and FisN_29Lh075 and FisN_6Lh373 and FisN_8Hh130 and FisN_8Lh130) or (FisN_30Lh122 and FisN_30Hh123 and FisN_30Hh122 and FisN_30Lh123) or (FisN_21Hh286 and FisN_21Lh286) or (FisN_1Lh181 and FisN_8Lh412 and FisN_1Hu179 and FisN_1Hu177 and FisN_4Lu606 and FisN_1Hu178 and FisN_1Lu180 and FisN_8Hh412 and FisN_1Hh181) or (FisN_7Hh148 and FisN_7Lh148) or (FisN_5Hh181 and FisN_5Lh181) or (FisN_21Hh093 and FisN_21Lh093 and FisN_20Hh047 and FisN_20Lh047) or (FisN_4Hh401 and FisN_4Lh401) or (FisN_17Hh030 and FisN_17Lh030 and FisN_26Hh031 and FisN_26Lh031) or (FisN_8Hh153) or (FisN_13Lu116) or (FisN_20Hu108) or (FisN_2Hu040) or (FisN_40Hh019) or (FisN_19Lh094) or (FisN_12Lh048) or (FisN_19Hh094) or (FisN_8Lh153) or (FisN_25Hh056) or (FisN_40Lh019)

770. phosphohistidine phosphatase (RXN-17133)
   a [protein]-N-phospho-L-histidine + H2O -> a [protein]-L-histidine + phosphate  (cytosol)
   Genes: FisN_15Hh357

771. phosphohistidine phosphatase (RXN-17132)
   a [protein]-Nτ-phospho-L-histidine + H2O -> a [protein]-L-histidine + phosphate  (cytosol)
   Genes: FisN_15Hh357

772. geranylgeranyl diphosphate/geranylgeranyl-bacteriochlorophyllide a reductase (RXN-17426)
   geranylgeranyl bacteriochlorophyllide a + 3 NADPH + 3 H+ -> bacteriochlorophyll a + 3 NADP+  (cytosol)
   Genes: FisN_3Hh523 and FisN_3Lh523

773. geranylgeranyl diphosphate/geranylgeranyl-bacteriochlorophyllide a reductase (RXN-17427)
   geranylgeranyl bacteriopheophytin + 3 NADPH + 3 H+ -> bacteriopheophytin a + 3 NADP+  (cytosol)
   Genes: FisN_3Hh523 and FisN_3Lh523

774. geranylgeranyl diphosphate/geranylgeranyl-bacteriochlorophyllide a reductase (RXN-17428)
   geranylgeranyl chlorophyll a + 3 NADPH + 3 H+ -> chlorophyll a + 3 NADP+  (cytosol)
   Genes: FisN_3Hh523 and FisN_3Lh523

775. geranylgeranyl diphosphate/geranylgeranyl-bacteriochlorophyllide a reductase (RXN-17483)
   geranylgeranyl bacteriochlorophyllide b + 3 NADPH + 3 H+ -> bacteriochlorophyll b + 3 NADP+  (cytosol)
   Genes: FisN_3Hh523 and FisN_3Lh523

776. protein farnesyltransferase/ geranylgeranyltransferase type-1 subunit alpha (RXN-17573)
   a protein that ends with a CaaX sequence + (2E,6E)-farnesyl diphosphate -> a farnesylated protein that ends with a CaaX sequence + diphosphate  (cytosol)
   Genes: (FisN_1Hh033 and FisN_1Lh033) or (FisN_22Hu160) or (FisN_12Lh026 and FisN_12Hh026)

777. STE24 endopeptidase (RXN-11698)
   a farnesylated protein that ends with a CaaX sequence + H2O -> a [protein] C-terminal S-farnesyl-L-cysteine + a tripeptide  (cytosol)
   Genes: FisN_5Lh055 and FisN_5Hh055

778. protein-S-isoprenylcysteine O-methyltransferase (2.1.1.100-RXN)
   S-adenosyl-L-methionine + a [protein] C-terminal S-farnesyl-L-cysteine -> a [protein] C-terminal S-farnesyl-L-cysteine methyl ester + S-adenosyl-L-homocysteine  (cytosol)
   Genes: (FisN_23Lh066 and FisN_23Hh066) or (FisN_10Hh345 and FisN_10Lh345)

779. RXN-8409
   a [protein] C-terminal S-farnesyl-L-cysteine methyl ester + H2O -> a [protein] C-terminal S-farnesyl-L-cysteine + H+ + methanol  (cytosol)
   Genes: FisN_20Hh187 and FisN_20Lh187 and FisN_18Lh285 and FisN_18Hh285

780. catalase (RXN-14189)
   methanol + hydrogen peroxide -> formaldehyde + 2 H2O  (cytosol)
   Genes: FisN_18Hh209 and FisN_18Lh209

781. anthraniloyl-CoA:methanol O-anthraniloyltransferase (RXN-14835)
   anthraniloyl-CoA + methanol <-> CoA + O-methyl anthranilate  (cytosol)
   Genes: FisN_30Lh065 and FisN_30Hh065 and FisN_11Lh120 and FisN_11Hh120

782. RXN-17607
   2-hydroxy-2-methylpropanenitrile + 2 H2O <-> 2-hydroxy-2-methylpropanoate + ammonium  (cytosol)
   Genes: (FisN_8Hh208 and FisN_8Lh208) or (FisN_2Lh187 and FisN_2Hh187)

783. RXN-17608
   2-hydroxyisobutyramide + H2O -> 2-hydroxy-2-methylpropanoate + ammonium  (cytosol)
   Genes: (FisN_12Lu181) or (FisN_10Hh244 and FisN_10Lh244) or (FisN_7Hh061 and FisN_7Lh061)

784. soluble epoxide hydrolase / lipid-phosphate phosphatase (RXN-17617)
   1,2-epoxypropane + H2O -> propane-1,2-diol  (cytosol)
   Genes: FisN_8Hh391

785. RXN-17627
   hydroxyacetone + dioxygen + a reduced [NADPH-hemoprotein reductase] -> methylglyoxal + 2 H2O + an oxidized [NADPH-hemoprotein reductase]  (cytosol)
   Genes: (FisN_1Lh134 and FisN_1Hh134) or (FisN_16Lh217 and FisN_16Hh217) or (FisN_33Hh065 and FisN_33Lh065) or (FisN_3Hh522 and FisN_3Lh522)

786. glyoxalase III (GLYOXIII-RXN)
   methylglyoxal + H2O -> (R)-lactate + H+  (cytosol)
   Genes: (FisN_1Lh130 and FisN_1Hh130) or (FisN_5Lh142 and FisN_5Hh142 and FisN_5Lh144 and FisN_5Hh144) or (FisN_5Hh181 and FisN_5Lh181)

787. RXN-17631
   methylglyoxal + a [protein]-L-lysine -> an N6-(1-hydroxy-2-oxopropyl)-[protein]-L-lysine + H+  (cytosol)

788. RXN-17632
   an N6-(1-hydroxy-2-oxopropyl)-[protein]-L-lysine + H2O -> a [protein]-L-lysine + (R)-lactate  (cytosol)
   Genes: (FisN_1Lh130 and FisN_1Hh130) or (FisN_5Hh181 and FisN_5Lh181) or (FisN_2HuN24)

789. RXN-19355
   an [E2 ubiquitin-conjugating enzyme]-S-ubiquitinyl-L-cysteine + a [protein]-L-lysine -> an [E2 ubiquitin-conjugating enzyme]-L-cysteine + a [protein]-N6-monoubiquitinyl-L-lysine + H+  (cytosol)
   Genes: (FisN_4Lh032 and FisN_4Hh032) or (FisN_3Hh372 and FisN_3Lh372) or (FisN_20Hh034 and FisN_20Lh034) or (FisN_22Hh256 and FisN_22Lh256)

790. ubiquitin carboxyl-terminal hydrolase 7 (3.4.19.12-RXN)
   a [protein]-N6-monoubiquitinyl-L-lysine + H2O -> a [protein]-L-lysine + a [ubiquitin] C-terminal glycine  (cytosol)
   Genes: (FisN_13Hh324 and FisN_13Lh324) or (FisN_9Lh118 and FisN_9Hh118) or (FisN_2Lu430 and FisN_22Lh257 and FisN_33Lh057 and FisN_20Hh079 and FisN_14Hh306 and FisN_9Lh028 and FisN_2Hh036 and FisN_20Hu174 and FisN_20Lh079 and FisN_19Lh031 and FisN_19Hh031 and FisN_20Hh177 and FisN_20Hu002 and FisN_2Lu398 and FisN_2Hu382 and FisN_20Lh177 and FisN_20Hh210 and FisN_14Lh377 and FisN_20Hu212 and FisN_20Hu176 and FisN_2Hu408 and FisN_9Hu031 and FisN_2Lh036 and FisN_3Hu583 and FisN_9Hh028 and FisN_14Hh377 and FisN_20Lu004 and FisN_33Hh057 and FisN_14Lh306 and FisN_9Hu030 and FisN_20Hu211 and FisN_22Hh257) or (FisN_18Hh034 and FisN_18Lh034) or (FisN_10Hh194 and FisN_10Lh194) or (FisN_8Hh025 and FisN_8Lh025) or (FisN_1Hu446) or (FisN_4Lh483 and FisN_4Hh483) or (FisN_UnNu027 and FisN_30Lu132) or (FisN_12Lh028 and FisN_12Hh028) or (FisN_3Lh538 and FisN_3Hh538) or (FisN_6Hu009) or (FisN_1Hh326 and FisN_1Lh326) or (FisN_5Hh496 and FisN_5Lh496) or (FisN_4Hh285 and FisN_4Lh285) or (FisN_12Lh305 and FisN_12Hh305) or (FisN_8Lh159 and FisN_8Hh159) or (FisN_4Hh334 and FisN_4Lh334) or (FisN_9Lh062 and FisN_9Hh062) or (FisN_4Hu204) or (FisN_25Lh153 and FisN_25Hh153) or (FisN_32Lh060 and FisN_32Hh060) or (FisN_8Hh304 and FisN_8Lh304) or (FisN_7Lh132 and FisN_7Hh132) or (FisN_9Hh209 and FisN_9Lh209) or (FisN_5Hu497) or (FisN_27Lh095 and FisN_27Hh095) or (FisN_10Lh282 and FisN_10Hh282) or (FisN_11Lh223 and FisN_11Hh223) or (FisN_9Lh055 and FisN_9Hh055) or (FisN_3Lu243) or (FisN_3Hh140 and FisN_3Lh140) or (FisN_5Lh312 and FisN_3Hh321 and FisN_3Lh321 and FisN_5Hh312) or (FisN_3Lh294 and FisN_3Hh294) or (FisN_5Hh028 and FisN_5Lh028) or (FisN_1Lh460 and FisN_1Hh460) or (FisN_5Lh250 and FisN_5Hh250) or (FisN_20Hh124 and FisN_20Lh124) or (FisN_19Lh120 and FisN_19Hh120) or (FisN_5Lh312 and FisN_23Hh221 and FisN_23Lh221 and FisN_3Hh321 and FisN_3Lh321 and FisN_5Hh312) or (FisN_11Hh243 and FisN_11Lh243) or (FisN_2Hh464 and FisN_2Lh464) or (FisN_28Lh043 and FisN_28Hh043) or (FisN_21Lh105 and FisN_21Hh105) or (FisN_17Lh241 and FisN_17Hh241) or (FisN_5Lh312 and FisN_5Hh312) or (FisN_22Lh032 and FisN_22Hh032) or (FisN_22Hh126) or (FisN_22Lh126) or (FisN_6Lh238) or (FisN_26Hh156) or (FisN_6Hh238) or (FisN_15Lh202) or (FisN_26Lh156) or (FisN_15Hh202)

791. RXN-17630
   H2O + an Nω-(1-hydroxy-2-oxopropyl)-[protein]-L-arginine -> a [protein]-L-arginine + (R)-lactate + H+  (cytosol)
   Genes: (FisN_1Lh130 and FisN_1Hh130) or (FisN_2HuN24) or (FisN_5Hh181 and FisN_5Lh181)

792. mono-ADP-ribosyltransferase sirtuin 6 (2.4.2.31-RXN)
   a [protein]-L-arginine + NAD+ -> a protein-Nω-(ADP-D-ribosyl)-L-arginine + nicotinamide + H+  (cytosol)
   Genes: FisN_6Hh354 and FisN_6Lh354

793. poly [ADP-ribose] polymerase 10/14/15 (NAD+-ADP-RIBOSYLTRANSFERASE-RXN)
   an ADP-D-ribosyl acceptor + NAD+ <-> an ADP-D-ribosyl acceptor + nicotinamide + H+  (cytosol)
   Genes: (FisN_2Lu567) or (FisN_5Lh250 and FisN_5Hh250) or (FisN_9Lh093 and FisN_9Hh093) or (FisN_6Hh354 and FisN_6Lh354) or (FisN_4Hh120 and FisN_4Lh120) or (FisN_10Hh090 and FisN_10Lh090) or (FisN_4Hh126)

794. S-Adenosyl-L-methionine:nicotinamide N-methyltransferase (NICOTINAMIDE-N-METHYLTRANSFERASE-RXN)
   S-adenosyl-L-methionine + nicotinamide -> S-adenosyl-L-homocysteine + 1-methylnicotinamide  (cytosol)
   Genes: (FisN_18Lh211 and FisN_18Hh211) or (FisN_6Hh077 and FisN_6Lh077) or (FisN_16Lh227 and FisN_16Hh227) or (FisN_22Lh052 and FisN_22Hh052) or (FisN_22Lh033 and FisN_22Hh033) or (FisN_19Hh323 and FisN_19Lh323) or (FisN_5Hh306 and FisN_5Lh306)

795. type II protein arginine methyltransferase (RXN-17120)
   2 S-adenosyl-L-methionine + a [protein]-L-arginine -> 2 S-adenosyl-L-homocysteine + a [protein]-Nω,N'ω-dimethyl-L-arginine + 2 H+  (cytosol)
   Genes: (FisN_16Lh136 and FisN_16Hh136) or (FisN_12Lh217 and FisN_12Hh217) or (FisN_3Hh338 and FisN_3Lh338) or (FisN_31Lh025 and FisN_31Hh025) or (FisN_18Hu311) or (FisN_22Hh262 and FisN_22Lh262) or (FisN_23Lh121 and FisN_23Hh121)

796. type I protein arginine methyltransferase (RXN-17121)
   2 S-adenosyl-L-methionine + a [protein]-L-arginine -> 2 S-adenosyl-L-homocysteine + a [protein]-Nω,Nω-dimethyl-L-arginine + 2 H+  (cytosol)
   Genes: (FisN_23Lh121 and FisN_23Hh121) or (FisN_22Hh262 and FisN_22Lh262) or (FisN_19Lh022 and FisN_19Hh022) or (FisN_3Lh200 and FisN_3Hh200) or (FisN_31Lh025 and FisN_31Hh025) or (FisN_9Hu004)

797. RXN-17644
   cholest-4-en-3-one + 6 a reduced ferredoxin [iron-sulfur] cluster + 5 H+ + 3 dioxygen -> (25S)-3-oxocholest-4-en-26-oate + 6 an oxidized ferredoxin [iron-sulfur] cluster + 4 H2O  (cytosol)
   Genes: FisN_4Hh549 and FisN_4Lh549

798. RXN-17754
   melibionate + H2O -> α-D-galactopyranose + D-gluconate  (cytosol)
   Genes: FisN_16Lh109 and FisN_16Hh109

799. RXN-17830
   p-nitrophenyl-α-D-galactopyranoside + H2O -> Galactose + 4-nitrophenol + H+  (cytosol)
   Genes: FisN_16Lh109 and FisN_16Hh109

800. leucyl/phenylalanyl-tRNA---protein transferase (RXN-17848)
   an L-phenylalanyl-[tRNAPhe] + an N-terminal L-lysyl-[protein] -> L-phenylalanyl-L-lysyl-[protein] + a tRNAPhe + H+  (cytosol)
   Genes: FisN_11Lh102

801. RXN-18031
   carbonic acid <-> hydrogencarbonate + H+  (cytosol)

802. carbamate kinase (CARBAMATE-KINASE-RXN)
   ammonium + hydrogencarbonate + ATP <-> carbamoyl phosphate + ADP + H2O + H+  (cytosol)
   Genes: (FisN_2Hh172 and FisN_21Hh148 and FisN_2Lh172 and FisN_21Lh148) or (FisN_2Hh172 and FisN_2Lh172)

803. Carbamoyl-phosphate:putrescine carbamoyltransferase (PUTRESCINE-CARBAMOYLTRANSFERASE-RXN)
   putrescine + carbamoyl phosphate <-> H+ + phosphate + N-carbamoylputrescine  (cytosol)
   Genes: FisN_3Hh096 and FisN_3Lh096

804. RXN-15284
   carbamoyl phosphate + tobramycin + ATP + H2O -> nebramycin 5' + AMP + diphosphate + phosphate + H+  (cytosol)
   Genes: FisN_11Hh107 and FisN_11Lh107

805. RXN-15285
   carbamoyl phosphate + kanamycin A + ATP + H2O -> 6''-O-carbamoylkanamycin A + AMP + diphosphate + phosphate + H+  (cytosol)
   Genes: FisN_11Hh107 and FisN_11Lh107

806. RXN-15287
   carbamoyl phosphate + kanamycin B + ATP + H2O -> 6''-O-carbamoylkanamycin B + AMP + diphosphate + phosphate + H+  (cytosol)
   Genes: FisN_11Hh107 and FisN_11Lh107

807. RXN-17753
   carbamoyl phosphate -> cyanate + phosphate + H+  (cytosol)

808. cyanate lyase (RXN-12893)
   cyanate + hydrogencarbonate + 3 H+ -> ammonium + 2 CO2  (cytosol)
   Genes: FisN_21Lh214 and FisN_21Hh214

809. RXN-18032
   hydrogencarbonate <-> carbonate + H+  (cytosol)

810. carbamoyl-phosphate synthase (RXN-22735)
   2 ATP + hydrogencarbonate + ammonia -> phosphate + carbamoyl phosphate + H+ + 2 ADP  (cytosol)
   Genes: (FisN_14Hh124 and FisN_14Lh124) or (FisN_17Lh107 and FisN_17Hh107) or (FisN_5Lh095 and FisN_5Hh095)

811. RXN-18076
   cellulose + dioxygen + a reduced b-type cytochrome -> [(1→4)-β-D-glucosyl]n-1-(1→4)-D-glucono-1,5-lactone + a cellodextrin + an oxidized b-type cytochrome + H2O  (cytosol)
   Genes: FisN_3Hh004 and FisN_11Hu038 and FisN_31Hh027 and FisN_3Hh064 and FisN_3Lh004 and FisN_31Lh027 and FisN_3Hu005 and FisN_24Lh239 and FisN_3Hh045 and FisN_11Hh151 and FisN_3Lh045 and FisN_24Hh239 and FisN_3Lh064 and FisN_11Lh151 and FisN_11Lu039

812. RXN-18211
   3-ethyl-2-oxosuccinate + H+ -> 2-oxovalerate + CO2  (cytosol)

813. kynurenine---oxoglutarate transaminase / cysteine-S-conjugate beta-lyase / glutamine---phenylpyruvate transaminase (RXN-18212)
   L-djenkolate + H2O -> S-(sulfanylmethyl)-L-cysteine + pyruvate + ammonium  (cytosol)
   Genes: (FisN_1Lh722 and FisN_1Hh722) or (FisN_34Lh035 and FisN_34Hh035) or (FisN_16Hh257 and FisN_16Lh257)

814. RXN-18229
   3-phenylpropionitrile + 2 H2O -> 3-phenylpropanoate + ammonium  (cytosol)
   Genes: (FisN_2Lh187 and FisN_2Hh187) or (FisN_8Hh208 and FisN_8Lh208)

815. glycoprotein-N-acetylgalactosamine 3-beta-galactosyltransferase (RXN-18266)
   UDP-α-D-galactose + an N-acetyl-α-D-galactosaminide -> a type 3 histo-blood group antigen precursor disaccharide + UDP + H+  (cytosol)
   Genes: (FisN_4Hh193 and FisN_12Hh355 and FisN_4Lh193 and FisN_12Lh355) or (FisN_1Lh474 and FisN_1Hh474)

816. CMP-N-acetylneuraminate:glycano-1,3-(N-acetyl-alpha-D-galactosaminyl)-glycoprotein alpha-2,6-N-acetylneuraminyltransferase (2.4.99.3-RXN)
   CMP-N-acetyl-β-neuraminate + a type 3 histo-blood group antigen precursor disaccharide -> an N-acetyl-α-neuraminyl-(2->3)-β-D-galactosyl-(1->3)-N-acetyl-α-D-galactosaminyl-R + CMP + H+  (cytosol)
   Genes: FisN_2Hh205 and FisN_2Lh205

817. dihydrofolate reductase / thymidylate synthase (RXN-18357)
   a folate + NADPH + H+ -> a 7,8-dihydrofolate + NADP+  (cytosol)
   Genes: (FisN_6Lh223 and FisN_6Hh223) or (FisN_12Hh144 and FisN_12Lh144) or (FisN_4Hu045) or (FisN_35Lh009 and FisN_35Hh009)

818. RXN-18364
   (2Z,4Z)-2-chloro-3-hydroxyhexa-2,4-dienedioate <-> 5-chloromaleylacetate  (cytosol)

819. carnitine O-acetyltransferase (RXN-18367)
   propanoyl-CoA + L-carnitine -> O-propanoyl-L-carnitine + CoA  (cytosol)
   Genes: (FisN_36Lh036 and FisN_36Hh036) or (FisN_7Hh265 and FisN_7Lh265) or (FisN_14Hh206 and FisN_14Lh206)

820. carnitine O-acetyltransferase (RXN-18368)
   butanoyl-CoA + L-carnitine -> O-butanoyl-L-carnitine + CoA  (cytosol)
   Genes: (FisN_7Hh265 and FisN_7Lh265) or (FisN_36Lh036 and FisN_36Hh036) or (FisN_14Hh206 and FisN_14Lh206)

821. RXN-18370
   myristoyl-CoA + L-carnitine <-> O-myristoyl-L-carnitine + CoA  (cytosol)
   Genes: FisN_3Lh183 and FisN_3Hh183

822. RXN-18371
   decanoyl-CoA + L-carnitine <-> O-decanoyl-L-carnitine + CoA  (cytosol)
   Genes: FisN_3Lh183 and FisN_3Hh183

823. RXN-18372
   stearoyl-CoA + L-carnitine <-> O-stearoyl-L-carnitine + CoA  (cytosol)
   Genes: FisN_3Lh183 and FisN_3Hh183

824. RXN-18373
   lauroyl-CoA + L-carnitine <-> O-lauroyl-L-carnitine + CoA  (cytosol)
   Genes: FisN_3Lh183 and FisN_3Hh183

825. RXN-18435
   a 7,8-dihydro-8-oxoguanine in DNA + H2O -> 7,8-dihydro-8-oxoguanine + a 5'-phospho-[DNA] + a [DNA]-nucleotide-3'-phosphate + 4-oxo-2-pentenal + 2 H+  (cytosol)
   Genes: (FisN_4Hu563) or (FisN_22Lh136 and FisN_22Hh136) or (FisN_11Lh300 and FisN_11Hh300)

826. riboflavin kinase (RXN-18510)
   roseoflavin + ATP -> roseoflavin 5'-phosphate + ADP + H+  (cytosol)
   Genes: (FisN_16Hh282 and FisN_16Lh282) or (FisN_1Lh600 and FisN_1Hh600)

827. FAD synthetase (RXN-18511)
   roseoflavin 5'-phosphate + ATP + H+ -> roseoflavin adenine dinucleotide + diphosphate  (cytosol)
   Genes: (FisN_24Lh174 and FisN_24Hh174) or (FisN_1Lh600 and FisN_1Hh600) or (FisN_16Hh282 and FisN_16Lh282)

828. mannosyl-oligosaccharide alpha-1,2-mannosidase (RXN-18910)
   Man8(GlcNAc)2-[protein] (isomer 8A1,2,3B1,3) + 3 H2O -> Man5(GlcNAc)2-[protein] (isomer 5A1,2) + 3 β-D-mannopyranose  (cytosol)
   Genes: (FisN_17Hh069 and FisN_17Lh069) or (FisN_9Hh326 and FisN_9Lh326) or (FisN_5Lh192 and FisN_5Hh192) or (FisN_4Hh216 and FisN_4Lh216) or (FisN_6Hh198 and FisN_6Lh198) or (FisN_20Lu199) or (FisN_42Hh006 and FisN_42Lh006)

829. mannosyl-oligosaccharide alpha-1,2-mannosidase (RXN-18911)
   Man9GlcNAc2-[protein] (isomer 9A1,2,3B1,2,3) + 4 H2O -> Man5(GlcNAc)2-[protein] (isomer 5A1,2) + 4 β-D-mannopyranose  (cytosol)
   Genes: (FisN_9Hh326 and FisN_9Lh326) or (FisN_5Lh192 and FisN_5Hh192) or (FisN_17Hh069 and FisN_17Lh069) or (FisN_20Lu199) or (FisN_4Hh216 and FisN_4Lh216) or (FisN_6Hh198 and FisN_6Lh198) or (FisN_42Hh006 and FisN_42Lh006)

830. peptide-N4-(N-acetyl-beta-glucosaminyl) asparagine amidase (RXN-18912)
   Man9GlcNAc2-[protein] (isomer 9A1,2,3B1,2,3) + H2O -> a [protein]-L-aspartate + α-D-Man-(1→2)-α-D-Man-(1→2)-α-D-Man-(1→3)-[α-D-Man-(1→2)-α-D-Man-(1→3)-[α-D-Man-(1→2)-α-D-Man-(1→6)]-α-D-Man-(1→6)]-β-D-Man-(1→4)-β-D-GlcNAc-(1→4)-α-D-glucosaminylamine  (cytosol)
   Genes: (FisN_9Hh190 and FisN_9Lh190) or (FisN_28Lh105 and FisN_28Hh105) or (FisN_2Lh549 and FisN_2Hh549) or (FisN_10Lh092 and FisN_10Hh092) or (FisN_23Hh225 and FisN_23Lh225)

831. lysosomal alpha-mannosidase (RXN-18913)
   α-D-Man-(1→2)-α-D-Man-(1→2)-α-D-Man-(1→3)-[α-D-Man-(1→2)-α-D-Man-(1→3)-[α-D-Man-(1→2)-α-D-Man-(1→6)]-α-D-Man-(1→6)]-β-D-Man-(1→4)-β-D-GlcNAc-(1→4)-α-D-glucosaminylamine + 8 H2O -> β-1,4-D-mannopyranosyl-β-1,4-N-acetyl-D-glucosaminyl-β-1,4-N-acetyl-D-glucosaminylamine + 8 α-D-mannopyranose  (cytosol)
   Genes: (FisN_10Lh201) or (FisN_10Hh201)

832. alpha-1,6-mannosyltransferase (RXN-18915)
   GDP-α-D-mannose + Man9GlcNAc2-[protein] (isomer 9A1,2,3,4B1,3) -> a [protein]-L-asparagine-[(mannosyl)10(N-acetylglucosaminyl)2] (isomer 8A1,2,3,4B1,2,4) + GDP + H+  (cytosol)
   Genes: (FisN_19Lh140 and FisN_19Hh140) or (FisN_29Lh048 and FisN_29Hh048)

833. prenylcysteine oxidase / farnesylcysteine lyase (RXN-18932)
   an S-prenyl-L-cysteine + dioxygen + H2O -> a polyprenal + hydrogen peroxide + L-cysteine  (cytosol)
   Genes: FisN_12Lh294 and FisN_12Hh294

834. RXN-18935
   2-arachidonoylglycerol + H2O -> glycerol + arachidonate + H+  (cytosol)
   Genes: (FisN_20Hh085 and FisN_20Lh085) or (FisN_16Hh096 and FisN_7Hh082 and FisN_7Lh082 and FisN_16Lh096)

835. RXN-18998
   L-glutamine + ATP + H2O -> N5-phospho-L-glutamine + AMP + phosphate + 2 H+  (cytosol)
   Genes: FisN_17Hh274 and FisN_17Lh274

836. RXN-19239
   a thymine-thymine (6-4) photoproduct in DNA + hν -> two adjacent thymidines in DNA  (cytosol)
   Genes: FisN_12Lh323 and FisN_12Hh323

837. RXN-19240
   a thymine-cytidine (6-4) photoproduct in DNA + hν -> adjacent thymidine-2'-deoxycytidine in DNA  (cytosol)
   Genes: FisN_12Lh323 and FisN_12Hh323

838. RXN-19241
   a cytosine-cytosine (6-4) photoproduct in DNA + hν -> two adjacent 2'-deoxycytidines in DNA  (cytosol)
   Genes: FisN_12Lh323 and FisN_12Hh323

839. lysophospholipase II (RXN-19311)
   a 1-lysophosphatidylethanolamine + H2O -> a carboxylate + sn-glycero-3-phosphoethanolamine + H+  (cytosol)
   Genes: (FisN_6Hh243 and FisN_6Lh243) or (FisN_21Hh150 and FisN_21Lh150) or (FisN_26Lh016 and FisN_26Hh016) or (FisN_4Lh504 and FisN_30Hh004 and FisN_4Hh504 and FisN_30Lh004) or (FisN_22Hu251)

840. lysophospholipase II (RXN-19312)
   a 2-lysophosphatidylethanolamine + H2O -> a carboxylate + sn-glycero-3-phosphoethanolamine + H+  (cytosol)
   Genes: (FisN_6Hh243 and FisN_6Lh243) or (FisN_21Hh150 and FisN_21Lh150) or (FisN_26Lh016 and FisN_26Hh016) or (FisN_4Lh504 and FisN_30Hh004 and FisN_4Hh504 and FisN_30Lh004) or (FisN_22Hu251)

841. cob(I)alamin adenosyltransferase (RXN-19335)
   2 ATP + 2 cob(II)alamin + a [reduced flavoprotein] -> 2 adenosylcobalamin + 2 triphosphate + an [oxidized flavoprotein] + 2 H+  (cytosol)
   Genes: FisN_18Hh215 and FisN_18Lh215

842. cob(I)alamin adenosyltransferase (RXN-19339)
   2 ATP + 2 cob(II)yrinate a,c-diamide + a [reduced flavoprotein] -> 2 adenosyl-cob(III)yrinate a,c-diamide + 2 triphosphate + an [oxidized flavoprotein] + 2 H+  (cytosol)
   Genes: FisN_18Hh215 and FisN_18Lh215

843. cob(I)alamin adenosyltransferase (RXN-19368)
   2 ATP + 2 cob(II)alamin-[CblC-CblD complex] + a [reduced flavoprotein] + 2 an apo-["base-off/His-on" B12-enzyme] -> 2 a holo-["base-off/His-on" B12-enzyme] + 2 triphosphate + an [oxidized flavoprotein] + 2 a [cyanocobalamin reductase CblC] + 2 a [cobalamin trafficking protein CblD]  (cytosol)
   Genes: FisN_18Hh215 and FisN_18Lh215

844. cob(I)alamin adenosyltransferase (RXN-19369)
   2 cob(II)alamin-[CblC-CblD complex] + a [reduced flavoprotein] + 2 an apo-methylmalonyl-CoA mutase + 2 ATP -> 2 adenosylcobalamin-[methylmalonyl-CoA mutase] + an [oxidized flavoprotein] + 2 a [cyanocobalamin reductase CblC] + 2 a [cobalamin trafficking protein CblD] + 2 triphosphate  (cytosol)
   Genes: FisN_18Hh215 and FisN_18Lh215

845. dimethylaniline monooxygenase (RXN-19391)
   amphetamine + dioxygen + NADPH -> N-(1-phenylpropan-2-yl)hydroxylamine + H2O + NADP+  (cytosol)
   Genes: FisN_22Lh208 and FisN_22Hh208

846. dimethylaniline monooxygenase (RXN-19392)
   N-(1-phenylpropan-2-yl)hydroxylamine + dioxygen + NADPH + H+ -> (E)-N-(1-phenylpropan-2-ylidene)hydroxylamine + 2 H2O + NADP+  (cytosol)
   Genes: FisN_22Lh208 and FisN_22Hh208

847. dimethylaniline monooxygenase (RXN-19393)
   methamphetamine + dioxygen + NADPH -> N-methyl-N-[(2S)-1-phenylpropan-2-yl]hydroxylamine + H2O + NADP+  (cytosol)
   Genes: FisN_22Lh208 and FisN_22Hh208

848. dimethylaniline monooxygenase (RXN-19394)
   N-methyl-N-[(2S)-1-phenylpropan-2-yl]hydroxylamine + dioxygen + NADPH + H+ -> (Z)-methyl(oxido)(1-phenylpropan-2-ylidene)azanium + 2 H2O + NADP+  (cytosol)
   Genes: FisN_22Lh208 and FisN_22Hh208

849. RXN-19477
   an apo [peptidyl-carrier protein] + CoA -> adenosine 3',5'-bisphosphate + a holo [peptidyl-carrier protein] + H+  (cytosol)
   Genes: (FisN_9Lh064 and FisN_9Hh064) or (FisN_4Hu341) or (FisN_10Hu260 and FisN_10Lh273 and FisN_10Lu275 and FisN_10Hh273)

850. manganese-dependent ADP-ribose/CDP-alcohol diphosphatase (RXN-19504)
   cyclic ADP-ribose + H2O -> 1-(5-phospho-β-D-ribosyl)-AMP + 3 H+  (cytosol)
   Genes: FisN_4Lh346 and FisN_4Hh346

851. kynurenine---oxoglutarate transaminase / cysteine-S-conjugate beta-lyase / glutamine---phenylpyruvate transaminase (RXN-19547)
   felinine + H2O -> 3-methyl-3-sulfanylbutan-1-ol + pyruvate + ammonium  (cytosol)
   Genes: (FisN_1Lh722 and FisN_1Hh722) or (FisN_34Lh035 and FisN_34Hh035) or (FisN_16Hh257 and FisN_16Lh257)

852. kynurenine---oxoglutarate transaminase / cysteine-S-conjugate beta-lyase / glutamine---phenylpyruvate transaminase (RXN-19550)
   S-(1-hydroxyhexan-3-yl)-L-cysteine + H2O -> 3-sulfanylhexan-1-ol + pyruvate + ammonium  (cytosol)
   Genes: (FisN_1Lh722 and FisN_1Hh722) or (FisN_34Lh035 and FisN_34Hh035) or (FisN_16Hh257 and FisN_16Lh257)

853. kynurenine---oxoglutarate transaminase / cysteine-S-conjugate beta-lyase / glutamine---phenylpyruvate transaminase (RXN-19552)
   S-(4-hydroxy-3-methylbutan-2-yl)-L-cysteine + H2O -> 2-methyl-3-sulfanylbutan-1-ol + pyruvate + ammonium  (cytosol)
   Genes: (FisN_1Lh722 and FisN_1Hh722) or (FisN_34Lh035 and FisN_34Hh035) or (FisN_16Hh257 and FisN_16Lh257)